Selenocysteinyl-tRNA(Sec) biosynthesis in Aureobasidium namibiae CBS 147.97

Class: Aminoacyl-tRNA biosynthesis. Proteins placed by automatic annotation (unreviewed entries).

Other members. Genes: M436DRAFT_39848 (A0A074WSX0), M436DRAFT_43956 (A0A074XJ81)
